Protein lipoylation via exogenous pathway in Acanthochromis polyacanthus

Class: Protein modification. Proteins placed by automatic annotation (unreviewed entries).

Other members. Genes: ENSAPOG00000004362.1 (A0A3Q1G255)
